Organism: Caulobacter vibrioides NA1000. Proteins placed by automatic annotation (unreviewed entries).

Member: 3-hydroxyisobutyrate dehydrogenase (EC 1.1.1.31). Genes: CCNA_01416 (A0A0H3C9B4)
  3-hydroxy-2-methylpropanoate + NAD(+) = 2-methyl-3-oxopropanoate + NADH + H(+) [RHEA:17681]

Pathway: L-valine degradation (amino-acid degradation) in Caulobacter vibrioides NA1000.
